# Protein homeostasis > proteolysis > metallopeptidase activities > M3-class metalloprotease

Organism: Gossypium hirsutum
Source: MapMan bin assignment (PLAZA 5.0)

Genes assigned to this bin (8):
Gohir.A03G129900 Gohir.A11G007600 Gohir.A11G208500 Gohir.A12G082400 Gohir.D02G153600 Gohir.D11G010266 Gohir.D11G214900 Gohir.D12G080400

Identifier: 19.4.5.1
Parent bin: Protein homeostasis > proteolysis > metallopeptidase activities
